Organism: Mandrillus leucophaeus. Proteins placed by automatic annotation (unreviewed entries).

Member: biliverdin reductase (EC 1.3.1.24). Genes: ENSMLEG00000040925.1 (A0A2K6A0A2)
  (4Z,15Z)-bilirubin IXalpha + NADP(+) = biliverdin IXalpha + NADPH + H(+) [RHEA:15793]
  (4Z,15Z)-bilirubin IXalpha + NAD(+) = biliverdin IXalpha + NADH + H(+) [RHEA:15797]

Pathway: protoheme degradation (porphyrin-containing compound metabolism) in Mandrillus leucophaeus.
